Gluconeogenesis in Afipia massiliensis

Class: Carbohydrate biosynthesis. Proteins placed by automatic annotation (unreviewed entries).

Member: triose-phosphate isomerase (EC 5.3.1.1). Genes: tpiA (YH63_019375, A0A4U6BW43)
  D-glyceraldehyde 3-phosphate = dihydroxyacetone phosphate [RHEA:18585]
Member: phosphoenolpyruvate carboxykinase (ATP) (EC 4.1.1.49). Genes: pckA (YH63_009280, A0A4U6BNU9)
  oxaloacetate + ATP = phosphoenolpyruvate + ADP + CO2 [RHEA:18617]
